Organism: Petunia axillaris
Source: MapMan bin assignment (PLAZA 5.0)

Dehydrogenase component P-protein (1):
Peaxi162Scf00477g00214

Aminomethyltransferase component T-protein (1):
Peaxi162Scf00131g01117

Dihydrolipoyl dehydrogenase component L-protein (2):
Peaxi162Scf00126g01412, Peaxi162Scf00164g00520

Lipoamide-containing component H-protein (4):
Peaxi162Scf00603g00516, Peaxi162Scf00367g00410, Peaxi162Scf00149g00317, Peaxi162Scf00102g00627

MapMan bin: Photosynthesis > photorespiration > glycine decarboxylase complex
Identifier: 1.3.4
Parent bin: Photosynthesis > photorespiration
Child terms with annotated genes: Photosynthesis > photorespiration > glycine decarboxylase complex > glycine dehydrogenase component P-protein (1); Photosynthesis > photorespiration > glycine decarboxylase complex > aminomethyltransferase component T-protein (1); Photosynthesis > photorespiration > glycine decarboxylase complex > dihydrolipoyl dehydrogenase component L-protein (2); Photosynthesis > photorespiration > glycine decarboxylase complex > lipoamide-containing component H-protein (4)
